One subsystem of ecModel_batch_curated (Yeast-Species-GEMs, ec_Tetrapisispora_phaffii_GEM), a genome-scale metabolic model of Tetrapisispora phaffii: 65 reactions and 33 genes.

reaction | equation | compartment | EC | gene rule | PMID
4-hydroxy-L-threonine synthase | 4-(phosphonooxy)-L-threonine + H2O → 4-hydroxy-L-threonine + phosphate | cytoplasm | 4.2.3.1 | G8BWH8_TETPH | -
alanine glyoxylate aminotransferase | glyoxylate + L-alanine → L-glycine + pyruvate | cytoplasm | 2.6.1.44 | G8BS62_TETPH | -
glycine hydroxymethyltransferase (reversible) (arm) | 5,10-methylenetetrahydrofolate + H2O + L-glycine → pmet_r_0502_REV | cytoplasm | - | G8C1S7_TETPH or G8C204_TETPH or G8C204_TETPH | -
glycine hydroxymethyltransferase (reversible) (No1) | 1.7581e-05 prot_G8C1S7 + pmet_r_0502_REV → L-serine + THF | cytoplasm | - | G8C1S7_TETPH | -
L-serine deaminase | L-serine → ammonium + pyruvate | cytoplasm | 4.3.1.17, 4.3.1.19 | G8BUB4_TETPH | -
L-serine dehydrogenase | L-serine + NADP(+) → H+ + L-alpha-formylglycine + NADPH | cytoplasm | 1.1.1.381 | G8BVF8_TETPH | -
cystathionine beta-synthase (No1) | L-homocysteine + L-serine + 1.292e-05 prot_G8BZI8 → H2O + L-cystathionine | cytoplasm | - | G8BZI8_TETPH | -
cystathionine g-lyase | H2O + L-cystathionine → 2-oxobutanoate + ammonium + L-cysteine | cytoplasm | 4.4.1.1 | G8BZT5_TETPH | -
O-succinylhomoserine lyase (L-cysteine) | L-cysteine + O-succinyl-L-homoserine → H+ + L-cystathionine + succinate | cytoplasm | 4.4.1.1 | G8BZR1_TETPH or G8BZT5_TETPH | -
O-succinylhomoserine lyase (L-cysteine) (reversible) | H+ + L-cystathionine + succinate → L-cysteine + O-succinyl-L-homoserine | cytoplasm | 4.4.1.1 | G8BZR1_TETPH or G8BZT5_TETPH | -
glycine hydroxymethyltransferase (arm) | L-serine + THF → pmet_r_0502 | cytoplasm | - | G8C1S7_TETPH or G8C204_TETPH or G8C204_TETPH | -
glycine hydroxymethyltransferase (No1) | pmet_r_0502 + 1.8519e-05 prot_G8C1S7 → 5,10-methylenetetrahydrofolate + H2O + L-glycine | cytoplasm | - | G8C1S7_TETPH | -
glycine hydroxymethyltransferase (No2) | pmet_r_0502 + 1.8519e-05 prot_G8C204 → 5,10-methylenetetrahydrofolate + H2O + L-glycine | cytoplasm | - | G8C204_TETPH | -
tryptophan synthase (indoleglycerol phosphate) (No1) | 1-C-(indol-3-yl)glycerol 3-phosphate + L-serine + 0.012456 prot_G8BZH6 → glyceraldehyde 3-phosphate + H2O + L-tryptophan | cytoplasm | - | G8BZH6_TETPH | -
glycine hydroxymethyltransferase (reversible) (No2) | 1.7581e-05 prot_G8C204 + pmet_r_0502_REV → L-serine + THF | cytoplasm | - | G8C204_TETPH | -
sedoheptulose bisphosphatase | sedoheptulose 1,7-bisphosphate → phosphate + sedoheptulose 7-phosphate | cytoplasm | 3.1.3.37 | G8BPR3_TETPH | -
aspartate kinase (No1) | ATP + L-aspartate + 1.2237e-06 prot_G8BRA0 → 4-phospho-L-aspartate + ADP | cytoplasm | - | G8BRA0_TETPH | -
aspartate-semialdehyde dehydrogenase | 4-phospho-L-aspartate + H+ + NADPH → L-aspartate 4-semialdehyde + NADP(+) + phosphate | cytoplasm | 1.2.1.11 | G8BMV3_TETPH | -
homoserine dehydrogenase (NADH) (No1) | H+ + L-aspartate 4-semialdehyde + NADH + 1.2302e-05 prot_G8BZP6 → L-homoserine + NAD | cytoplasm | - | G8BZP6_TETPH | -
homoserine kinase | ATP + L-homoserine → ADP + H+ + O-phospho-L-homoserine | cytoplasm | 2.7.1.39 | G8BTU5_TETPH | -
threonine synthase | H2O + O-phospho-L-homoserine → L-threonine + phosphate | cytoplasm | 4.2.3.1 | G8BWH8_TETPH | -
L-threonine deaminase | L-threonine → 2-oxobutanoate + ammonium | cytoplasm | 4.3.1.17, 4.3.1.19 | G8BUB4_TETPH | -
threonine aldolase | L-threonine → acetaldehyde + L-glycine | cytoplasm | 4.1.2.48 | G8BUN5_TETPH | -
homoserine dehydrogenase (NADP) (No1) | H+ + L-aspartate 4-semialdehyde + NADPH + 1.2302e-05 prot_G8BZP6 → L-homoserine + NADP(+) | cytoplasm | - | G8BZP6_TETPH | -
L-allo-threonine dehydrogenase | L-allothreonine + NADP(+) → H+ + L-2-amino-3-oxobutanoate + NADPH | cytoplasm | 1.1.1.381 | G8BVF8_TETPH | -
L-allo-threonine dehydrogenase (reversible) | H+ + L-2-amino-3-oxobutanoate + NADPH → L-allothreonine + NADP(+) | cytoplasm | 1.1.1.381 | G8BVF8_TETPH | -
L-allo-threonine aldolase | L-allothreonine → acetaldehyde + L-glycine | cytoplasm | 4.1.2.48 | G8BUN5_TETPH | -
L-threonine deaminase (No1) | L-threonine [mitochondrion] + 9.6787e-07 prot_G8BUK8 [cytoplasm] → 2-oxobutanoate [mitochondrion] + ammonium [mitochondrion] | several | - | G8BUK8_TETPH | -
pyruvate dehydrogenase (No1) | CoA [mitochondrion] + NAD [mitochondrion] + pyruvate [mitochondrion] + 3.9739e-06 prot_G8BS75 [cytoplasm] + 3.9739e-06 prot_G8BMZ4 [cytoplasm] + 3.9739e-06 prot_G8BNS1 [cytoplasm] + 3.9739e-06 prot_G8BPK6 [cytoplasm] + 3.9739e-06 prot_G8BV44 [cytoplasm] → acetyl-CoA [mitochondrion] + CO2 [mitochondrion] + NADH [mitochondrion] | several | - | G8BPK6_TETPH and G8BMZ4_TETPH and G8BS75_TETPH and G8BNS1_TETPH and G8BV44_TETPH | -
tetrahydrofolate aminomethyltransferase (No1) | 5,10-methenyl-THF [mitochondrion] + H2O [mitochondrion] + 3.0899e-07 prot_G8BS75 [cytoplasm] + 3.0899e-07 prot_G8BWF0 [cytoplasm] + 3.0899e-07 prot_G8C0E8 [cytoplasm] → 5-formyltetrahydrofolic acid [mitochondrion] + H+ [mitochondrion] | several | - | G8C0E8_TETPH and G8BS75_TETPH and G8BWF0_TETPH | -
PS synthase (1-16:0, 2-16:1), ER membrane (No1) | CDP-diacylglycerol (1-16:0, 2-16:1) [endoplasmic reticulum membrane] + L-serine [endoplasmic reticulum membrane] + 0.00017921 prot_G8BP24 [cytoplasm] → H+ [endoplasmic reticulum membrane] + CMP [endoplasmic reticulum membrane] + phosphatidyl-L-serine (1-16:0, 2-16:1) [endoplasmic reticulum membrane] | several | - | G8BP24_TETPH | -
PS synthase (1-16:1, 2-16:1), ER membrane (No1) | CDP-diacylglycerol (1-16:1, 2-16:1) [endoplasmic reticulum membrane] + L-serine [endoplasmic reticulum membrane] + 0.00017921 prot_G8BP24 [cytoplasm] → H+ [endoplasmic reticulum membrane] + CMP [endoplasmic reticulum membrane] + phosphatidyl-L-serine (1-16:1, 2-16:1) [endoplasmic reticulum membrane] | several | - | G8BP24_TETPH | -
PS synthase (1-18:0, 2-16:1), ER membrane (No1) | CDP-diacylglycerol (1-18:0, 2-16:1) [endoplasmic reticulum membrane] + L-serine [endoplasmic reticulum membrane] + 0.00017921 prot_G8BP24 [cytoplasm] → H+ [endoplasmic reticulum membrane] + CMP [endoplasmic reticulum membrane] + phosphatidyl-L-serine (1-18:0, 2-16:1) [endoplasmic reticulum membrane] | several | - | G8BP24_TETPH | -
PS synthase (1-18:1, 2-16:1), ER membrane (No1) | CDP-diacylglycerol (1-18:1, 2-16:1) [endoplasmic reticulum membrane] + L-serine [endoplasmic reticulum membrane] + 0.00017921 prot_G8BP24 [cytoplasm] → H+ [endoplasmic reticulum membrane] + CMP [endoplasmic reticulum membrane] + phosphatidyl-L-serine (1-18:1, 2-16:1) [endoplasmic reticulum membrane] | several | - | G8BP24_TETPH | -
PS synthase (1-16:0, 2-18:1), ER membrane (No1) | CDP-diacylglycerol (1-16:0, 2-18:1) [endoplasmic reticulum membrane] + L-serine [endoplasmic reticulum membrane] + 0.00017921 prot_G8BP24 [cytoplasm] → H+ [endoplasmic reticulum membrane] + CMP [endoplasmic reticulum membrane] + phosphatidyl-L-serine (1-16:0, 2-18:1) [endoplasmic reticulum membrane] | several | - | G8BP24_TETPH | -
PS synthase (1-16:1, 2-18:1), ER membrane (No1) | CDP-diacylglycerol (1-16:1, 2-18:1) [endoplasmic reticulum membrane] + L-serine [endoplasmic reticulum membrane] + 0.00017921 prot_G8BP24 [cytoplasm] → H+ [endoplasmic reticulum membrane] + CMP [endoplasmic reticulum membrane] + phosphatidyl-L-serine (1-16:1, 2-18:1) [endoplasmic reticulum membrane] | several | - | G8BP24_TETPH | -
PS synthase (1-18:0, 2-18:1), ER membrane (No1) | CDP-diacylglycerol (1-18:0, 2-18:1) [endoplasmic reticulum membrane] + L-serine [endoplasmic reticulum membrane] + 0.00017921 prot_G8BP24 [cytoplasm] → H+ [endoplasmic reticulum membrane] + CMP [endoplasmic reticulum membrane] + phosphatidyl-L-serine (1-18:0, 2-18:1) [endoplasmic reticulum membrane] | several | - | G8BP24_TETPH | -
PS synthase (1-18:1, 2-18:1), ER membrane (No1) | CDP-diacylglycerol (1-18:1, 2-18:1) [endoplasmic reticulum membrane] + L-serine [endoplasmic reticulum membrane] + 0.00017921 prot_G8BP24 [cytoplasm] → H+ [endoplasmic reticulum membrane] + CMP [endoplasmic reticulum membrane] + phosphatidyl-L-serine (1-18:1, 2-18:1) [endoplasmic reticulum membrane] | several | - | G8BP24_TETPH | -
phosphoserine phosphatase (L-serine) | 3-phospho-serine + H2O → L-serine + phosphate | cytoplasm | 3.1.3.3 | G8BNT8_TETPH | -
5-aminolevulinate synthase (No1) | H+ [mitochondrion] + L-glycine [mitochondrion] + succinyl-CoA [mitochondrion] + 0.00042215 prot_G8BZZ3 [cytoplasm] → 5-aminolevulinate [mitochondrion] + CO2 [mitochondrion] + CoA [mitochondrion] | several | - | G8BZZ3_TETPH | -
diphosphoglyceromutase (No1) | 1,3-bisphospho-D-glycerate + 5.2411e-07 prot_G8BTV2 → 2,3-bisphospho-D-glyceric acid + H+ | cytoplasm | - | G8BTV2_TETPH | -
diphosphoglyceromutase (reversible) (No1) | 2,3-bisphospho-D-glyceric acid + H+ + 5.2411e-07 prot_G8BTV2 → 1,3-bisphospho-D-glycerate | cytoplasm | - | G8BTV2_TETPH | -
glycine cleavage system (No1) | L-glycine [mitochondrion] + NAD [mitochondrion] + THF [mitochondrion] + 3.0899e-07 prot_G8BS75 [cytoplasm] + 3.0899e-07 prot_G8BWF0 [cytoplasm] + 3.0899e-07 prot_G8C0E8 [cytoplasm] → 5,10-methylenetetrahydrofolate [mitochondrion] + ammonium [mitochondrion] + CO2 [mitochondrion] + NADH [mitochondrion] | several | - | G8C0E8_TETPH and G8BS75_TETPH and G8BWF0_TETPH | -
glycine hydroxymethyltransferase (reversible) (arm) | 5,10-methylenetetrahydrofolate + H2O + L-glycine → pmet_r_0503_REV | mitochondrion | - | G8C1S7_TETPH or G8C204_TETPH or G8C204_TETPH | -
glycine hydroxymethyltransferase (reversible) (No1) | 1.7581e-05 prot_G8C1S7 [cytoplasm] + pmet_r_0503_REV [mitochondrion] → L-serine [mitochondrion] + THF [mitochondrion] | several | - | G8C1S7_TETPH | -
glycine hydroxymethyltransferase (arm) | L-serine + THF → pmet_r_0503 | mitochondrion | - | G8C1S7_TETPH or G8C204_TETPH or G8C204_TETPH | -
glycine hydroxymethyltransferase (No1) | 1.8519e-05 prot_G8C1S7 [cytoplasm] + pmet_r_0503 [mitochondrion] → 5,10-methylenetetrahydrofolate [mitochondrion] + H2O [mitochondrion] + L-glycine [mitochondrion] | several | - | G8C1S7_TETPH | -
glycine-cleavage complex (lipoamide) (No1) | H+ [mitochondrion] + L-glycine [mitochondrion] + lipoamide [mitochondrion] + 4.2801e-07 prot_G8BS75 [cytoplasm] + 4.2801e-07 prot_G8BWF0 [cytoplasm] + 4.2801e-07 prot_G8C0E8 [cytoplasm] → CO2 [mitochondrion] + S(8)-aminomethyldihydrolipoamide [mitochondrion] | several | - | G8C0E8_TETPH and G8BS75_TETPH and G8BWF0_TETPH | -
glycine-cleavage system (lipoamide) (No1) | S(8)-aminomethyldihydrolipoamide [mitochondrion] + THF [mitochondrion] + 3.0899e-07 prot_G8BS75 [cytoplasm] + 3.0899e-07 prot_G8BWF0 [cytoplasm] + 3.0899e-07 prot_G8C0E8 [cytoplasm] → 5,10-methylenetetrahydrofolate [mitochondrion] + ammonium [mitochondrion] + dihydrolipoamide [mitochondrion] | several | - | G8C0E8_TETPH and G8BS75_TETPH and G8BWF0_TETPH | -
glycine-cleavage complex (lipoamide) (No1) | dihydrolipoamide [mitochondrion] + NAD [mitochondrion] + 3.0899e-07 prot_G8BS75 [cytoplasm] + 3.0899e-07 prot_G8BMV8 [cytoplasm] + 3.0899e-07 prot_G8BV36 [cytoplasm] → H+ [mitochondrion] + lipoamide [mitochondrion] + NADH [mitochondrion] | several | - | G8BMV8_TETPH and G8BS75_TETPH and G8BV36_TETPH | -
oxoglutarate dehydrogenase (lipoamide) (No1) | 2-oxoglutarate [mitochondrion] + H+ [mitochondrion] + lipoamide [mitochondrion] + 4.2801e-07 prot_G8BS75 [cytoplasm] + 4.2801e-07 prot_G8BMV8 [cytoplasm] + 4.2801e-07 prot_G8BV36 [cytoplasm] → CO2 [mitochondrion] + S(8)-succinyldihydrolipoamide [mitochondrion] | several | - | G8BMV8_TETPH and G8BS75_TETPH and G8BV36_TETPH | -
oxoglutarate dehydrogenase (dihydrolipoamide S-succinyltransferase) (No1) | CoA [mitochondrion] + S(8)-succinyldihydrolipoamide [mitochondrion] + 3.0899e-07 prot_G8BS75 [cytoplasm] + 3.0899e-07 prot_G8BMV8 [cytoplasm] + 3.0899e-07 prot_G8BV36 [cytoplasm] → dihydrolipoamide [mitochondrion] + succinyl-CoA [mitochondrion] | several | - | G8BMV8_TETPH and G8BS75_TETPH and G8BV36_TETPH | -
glycine-cleavage complex (lipoylprotein) (No1) | H+ [mitochondrion] + L-glycine [mitochondrion] + lipoylprotein [mitochondrion] + 3.0899e-07 prot_G8BS75 [cytoplasm] + 3.0899e-07 prot_G8BWF0 [cytoplasm] + 3.0899e-07 prot_G8C0E8 [cytoplasm] → CO2 [mitochondrion] + S(8)-aminomethyldihydrolipoylprotein [mitochondrion] | several | - | G8C0E8_TETPH and G8BS75_TETPH and G8BWF0_TETPH | -
glycine-cleavage complex (lipoylprotein) (No1) | S(8)-aminomethyldihydrolipoylprotein [mitochondrion] + THF [mitochondrion] + 3.0899e-07 prot_G8BS75 [cytoplasm] + 3.0899e-07 prot_G8BWF0 [cytoplasm] + 3.0899e-07 prot_G8C0E8 [cytoplasm] → 5,10-methylenetetrahydrofolate [mitochondrion] + ammonium [mitochondrion] + dihydrolipoylprotein [mitochondrion] | several | - | G8C0E8_TETPH and G8BS75_TETPH and G8BWF0_TETPH | -
glycine-cleavage complex (lipoylprotein) (No1) | dihydrolipoylprotein [mitochondrion] + NAD [mitochondrion] + 3.0899e-07 prot_G8BS75 [cytoplasm] + 3.0899e-07 prot_G8BWF0 [cytoplasm] + 3.0899e-07 prot_G8C0E8 [cytoplasm] → H+ [mitochondrion] + lipoylprotein [mitochondrion] + NADH [mitochondrion] | several | - | G8C0E8_TETPH and G8BS75_TETPH and G8BWF0_TETPH | -
glycine hydroxymethyltransferase (No2) | 1.8519e-05 prot_G8C204 [cytoplasm] + pmet_r_0503 [mitochondrion] → 5,10-methylenetetrahydrofolate [mitochondrion] + H2O [mitochondrion] + L-glycine [mitochondrion] | several | - | G8C204_TETPH | -
glycine hydroxymethyltransferase (reversible) (No2) | 1.7581e-05 prot_G8C204 [cytoplasm] + pmet_r_0503_REV [mitochondrion] → L-serine [mitochondrion] + THF [mitochondrion] | several | - | G8C204_TETPH | -
phosphoglycerate dehydrogenase (No1) | 3-phosphonato-D-glycerate(3-) + NAD + 2.3304e-08 prot_G8BYI5 → 3-phospho-hydroxypyruvate + H+ + NADH | cytoplasm | - | G8BYI5_TETPH | -
phosphoserine transaminase (No1) | 3-phospho-hydroxypyruvate + L-glutamate + 1.225e-05 prot_G8BUG6 → 2-oxoglutarate + 3-phospho-serine | cytoplasm | - | G8BUG6_TETPH | -
phosphoglycerate mutase (arm) | 3-phosphonato-D-glycerate(3-) → pmet_r_0893 | cytoplasm | - | G8BVN9_TETPH or G8BTV2_TETPH | -
phosphoglycerate mutase (No1) | pmet_r_0893 + 5.2411e-07 prot_G8BVN9 → 2-phospho-D-glyceric acid | cytoplasm | - | G8BVN9_TETPH | -
phosphoglycerate mutase (reversible) (arm) | 2-phospho-D-glyceric acid → pmet_r_0893_REV | cytoplasm | - | G8BVN9_TETPH or G8BTV2_TETPH | -
phosphoglycerate mutase (reversible) (No1) | 5.2411e-07 prot_G8BVN9 + pmet_r_0893_REV → 3-phosphonato-D-glycerate(3-) | cytoplasm | - | G8BVN9_TETPH | -
phosphoglycerate mutase (reversible) (No2) | 5.2411e-07 prot_G8BTV2 + pmet_r_0893_REV → 3-phosphonato-D-glycerate(3-) | cytoplasm | - | G8BTV2_TETPH | -
phosphoglycerate mutase (No2) | 5.2411e-07 prot_G8BTV2 + pmet_r_0893 → 2-phospho-D-glyceric acid | cytoplasm | - | G8BTV2_TETPH | -

Genes: G8BWH8_TETPH, G8BS62_TETPH, G8BMV3_TETPH, G8BZT5_TETPH, G8BTU5_TETPH, G8BUN5_TETPH, G8BVF8_TETPH, G8BUB4_TETPH, G8BZR1_TETPH, G8BNT8_TETPH, G8BPR3_TETPH, G8BZZ3_TETPH, G8BRA0_TETPH, G8BZI8_TETPH, G8BTV2_TETPH, G8C0E8_TETPH, G8BS75_TETPH, G8BWF0_TETPH, G8C1S7_TETPH, G8C204_TETPH, G8BMV8_TETPH, G8BV36_TETPH, G8BZP6_TETPH, G8BUK8_TETPH, G8BYI5_TETPH, G8BVN9_TETPH, G8BUG6_TETPH, G8BPK6_TETPH, G8BMZ4_TETPH, G8BNS1_TETPH, G8BV44_TETPH, G8BZH6_TETPH, G8BP24_TETPH

Subsystem: Glycine, serine and threonine metabolism